Acylcarnitine 7-(3-methyl-5-pentylfuran-2-yl)heptanoylcarnitine (SMP0123520, PW124976)

Organism: Homo sapiens
Category: Metabolite Pathway / Metabolic

Summary
7-(3-methyl-5-pentylfuran-2-yl)heptanoylcarnitine is an acylcarnitine. The general role of acylcarnitines is to transport acyl-groups, organic acids and fatty acids, from the cytoplasm into the mitochondria so that they can be broken down to produce energy. As part of this process, 7-(3-methyl-5-pentylfuran-2-yl)heptanoic acid is first transported into the cell via the long-chain fatty acid transport protein 1 (FATP1). Once inside the cell it undergoes a reaction to form an acyl-CoA derivative called 7-(3-methyl-5-pentylfuran-2-yl)heptanoyl-CoA. This reaction is facilitated by the long-chain fatty-acid CoA ligase 1 protein, which adds a CoA moiety to appropriate acyl groups. Many acyl-CoA groups will then further react with other zwitterionic compounds such as carnitine (to form acylcarnitines) and amino acids (to form acyl amides). The carnitine needed to form acylcarnitines inside the cell is transported into the cell by the organic cation/carnitine transporter 2. In forming an acylcarnitine derivative, 7-(3-methyl-5-pentylfuran-2-yl)heptanoyl-CoA reacts with L-carnitine to form 7-(3-methyl-5-pentylfuran-2-yl)heptanoylcarnitine. This reaction is catalyzed by carnitine O-palmitoyltransferase. This enzyme resides in the mitochondrial outer membrane. While this reaction takes place, the 7-(3-methyl-5-pentylfuran-2-yl)heptanoylcarnitine is moved into the mitochondrial intermembrane space. Following the reaction, the newly synthesized acylcarnitine is transported into the mitochondrial matrix by a mitochondrial carnitine/acylcarnitine carrier protein found in the mitochondrial inner membrane. Once in the matrix, 7-(3-methyl-5-pentylfuran-2-yl)heptanoylcarnitine can react with the carnitine O-palmitoyltransferase 2 enzyme found in the mitochondrial inner membrane to once again form 7-(3-methyl-5-pentylfuran-2-yl)heptanoyl-CoA and L-carnitine. 7-(3-methyl-5-pentylfuran-2-yl)heptanoyl-CoA then enters into the mitochondrial beta-oxidation pathway to form aceytl-CoA. Acetyl-CoA can go on to enter the TCA cycle, or it can react with L-carnitine to form L-acetylcarnitine in a reaction catalyzed by Carnitine O-acetyltransferase. This reaction can occur in both directions, and L-acetylcarnitine and CoA can react to form acetyl-CoA and L-carnitine in certain circumstances. Finally, acetyl-CoA in the cytosol can be catalyzed by acetyl-CoA carboxylase 1 to form malonyl-CoA, which inhibits the action of carnitine O-palmitoyltransferase 1, thereby preventing 7-(3-methyl-5-pentylfuran-2-yl)heptanoylcarnitine from forming and thereby preventing it from being transported into the mitochondria.

Reactions among these elements
1. Malonyl-CoA => Acetyl-CoA + Carbon dioxide; catalysed by Malonyl-CoA decarboxylase, mitochondrial (MLYCD)
2. Acetyl-CoA + L-Carnitine <=> L-Acetylcarnitine + Coenzyme A; catalysed by Carnitine O-acetyltransferase (CRAT)
3. L-Acetylcarnitine + L-Carnitine => Acetyl-CoA + Coenzyme A; catalysed by Carnitine O-acetyltransferase (CRAT)
4. Acetyl-CoA => Malonyl-CoA; catalysed by Acetyl-CoA carboxylase 1 (ACACA)

Proteins
Carnitine O-palmitoyltransferase 1, liver isoform (CPT1A, P50416); Long-chain fatty acid transport protein 1 (SLC27A1, Q6PCB7); Mitochondrial carnitine/acylcarnitine carrier protein (SLC25A20, O43772); Long-chain-fatty-acid--CoA ligase 1 (ACSL1, P33121); Acetyl-CoA carboxylase 1 (ACACA, Q13085); Malonyl-CoA decarboxylase, mitochondrial (MLYCD, O95822); Carnitine O-palmitoyltransferase 2, mitochondrial (CPT2, P23786); Carnitine O-acetyltransferase (CRAT, P43155); Transporter

Genes in the diagram
SLC22A5

Compounds and other labels in the diagram
7-(3-methyl-5-pentylfuran-2-yl)heptanoic acid; Acetyl-CoA; Adenosine monophosphate; Adenosine triphosphate; Biotin; Carbon dioxide; Coenzyme A; Fatty Acids; L-Acetylcarnitine; L-Carnitine; Magnesium; Malonyl-CoA; Manganese; Pyrophosphate

References
PMID 1607358, PMID 8584017, PMID 14702039, PMID 12189492, PMID 7892212